SLC41A3: predicted functional interactions
Reactome functional interaction network. Organism: Homo sapiens.

SLC41A3 has a predicted functional interaction (classifier score) with SLC12A9 (0.93), TMEM63A (0.91), ZACN (0.91).